2-deoxy-D-ribose 1-phosphate degradation in Tissierella creatinophila DSM 6911

Class: Carbohydrate degradation. Proteins placed by automatic annotation (unreviewed entries).

Sub-pathway: D-glyceraldehyde 3-phosphate and acetaldehyde from 2-deoxy-alpha-D-ribose 1-phosphate
Step 2 of 2: deoxyribose-phosphate aldolase (EC 4.1.2.4). Genes: deoC2 (TICRE_14390, A0A1U7M622)
  2-deoxy-D-ribose 5-phosphate = D-glyceraldehyde 3-phosphate + acetaldehyde [RHEA:12821]
